Carbamoyl phosphate degradation in Weissella cibaria

Class: Metabolic intermediate metabolism. Proteins placed by automatic annotation (unreviewed entries).

Sub-pathway: CO(2) and NH(3) from carbamoyl phosphate
Step 1 of 1: carbamate kinase (EC 2.7.2.2). Genes: arcC1 (QX99_02293, A0A0D1JBR1)
  hydrogencarbonate + NH4(+) + ATP = carbamoyl phosphate + ADP + H2O + H(+) [RHEA:10152]
